# Cell division > meiotic recombination > meiotic crossover > class-II/MUS81-dependent crossover pathway > non-canonical Holliday junction resolution

Organism: Solanum tuberosum
Source: MapMan bin assignment (Mercator4 v7, UniTato)

Cell division > meiotic recombination > meiotic crossover > class-II/MUS81-dependent crossover pathway > non-canonical Holliday junction resolution > MUS81-EME1 Holliday junction cleavage heterodimer (2):
Soltu.DM.01G026040 Soltu.DM.04G024010

Cell division > meiotic recombination > meiotic crossover > class-II/MUS81-dependent crossover pathway > non-canonical Holliday junction resolution > non-canonical Holliday junction resolvase *(HIGL) (1):
Soltu.DM.09G013020

Identifier: 12.3.5.2.1
Parent bin: Cell division > meiotic recombination > meiotic crossover > class-II/MUS81-dependent crossover pathway
Child terms with annotated genes: Cell division > meiotic recombination > meiotic crossover > class-II/MUS81-dependent crossover pathway > non-canonical Holliday junction resolution > MUS81-EME1 Holliday junction cleavage heterodimer (2); Cell division > meiotic recombination > meiotic crossover > class-II/MUS81-dependent crossover pathway > non-canonical Holliday junction resolution > non-canonical Holliday junction resolvase *(HIGL) (1)
